One subsystem of AGORA2 Acaricomes phytoseiuli DSM 14247, a genome-scale metabolic model of Acaricomes phytoseiuli DSM 14247, version 2.01: 3 reactions and 3 genes.

reaction | equation | compartment | EC | gene rule | PMID
Dimethylallyltranstransferase | Dimethylallyl diphosphate + Isopentenyl diphosphate => Geranyl diphosphate + Diphosphate | cytosol | 2.5.1.1 | unknown gene and (C501_RS0105665 or C501_RS0107250) and unknown genes | -
Geranyltranstransferase | Geranyl diphosphate + Isopentenyl diphosphate => Farnesyl diphosphate + Diphosphate | cytosol | 2.5.1.10 | C501_RS0106680 or (unknown gene and (C501_RS0105665 or C501_RS0107250) and unknown genes | -
Farnesyltranstransferase | Farnesyl diphosphate + Isopentenyl diphosphate => 2-trans,6-trans,10-trans-geranylgeranyl diphosphate(3-) + Diphosphate | cytosol | 2.5.1.29 | C501_RS0106680 or (C501_RS0105665 or C501_RS0107250) | -

Subsystem: Cholesterol metabolism